Phospholipid metabolism in Leptospira brenneri

Class: Lipid metabolism. Proteins placed by automatic annotation (unreviewed entries).

Member: acyl phosphate:glycerol-3-phosphate acyltransferase (EC 2.3.1.275). Genes: plsY (EHQ30_14450, A0A2M9Y3E9)
  an acyl phosphate + sn-glycerol 3-phosphate = a 1-acyl-sn-glycero-3-phosphate + phosphate [RHEA:34075]
Member: phosphate acyltransferase (EC 2.3.1.274). Genes: plsX (EHQ30_01720, A0A2M9XYN4)
  a fatty acyl-[ACP] + phosphate = an acyl phosphate + holo-[ACP] [RHEA:42292]
